Nucleotide metabolism > purines > extracellular ATP > nucleoside hydrolase (NSH3)
Solanum tuberosum, MapMan bin assignment (PLAZA 5.0)

Identifier: 6.1.6.4
Parent bin: Nucleotide metabolism > purines > extracellular ATP

Genes assigned to this bin (3):
- LOC102590451 (uncharacterized LOC102590451)
- LOC102590399 (uncharacterized LOC102590399)
- PGSC0003DMG400004535
